One subsystem of AGORA2 Cronobacter sakazakii ES15, a genome-scale metabolic model of Cronobacter sakazakii ES15, version 2.01: 16 reactions and 13 genes.

1. adenosylcobinamide amidohydrolase, EC 3.5.1.90
   adenosyl-cobyric acid + 1-Aminopropan-2-ol ⇌ Adenosyl cobinamide + Water  (cytosol)
   Genes: WP_014729053.1 or WP_014728556.1

2. Adenosyl cobinamide kinase, EC 2.7.1.156
   Adenosyl cobinamide + ATP → Adenosyl cobinamide phosphate + ADP + proton  (cytosol)
   Genes: ES15_RS16325 or WP_014729605.1

3. Adenosyl cobinamide phosphate guanyltransferase, EC 2.7.1.156
   Adenosyl cobinamide phosphate + GTP + proton → Adenosine-GDP-cobinamide + Diphosphate  (cytosol)

4. Adenosylcobalamin 5-phosphate synthase, EC 3.1.3.73
   Adenosine-GDP-cobinamide + N1-(alpha-D-ribosyl)-5,6-dimethylbenzimidazole → Adenosylcobalamin + GMP + proton  (cytosol)

5. Adenosyl cobinamide kinase (GTP), EC 2.7.1.156
   Adenosyl cobinamide + GTP → Adenosyl cobinamide phosphate + GDP + proton  (cytosol)
   Genes: ES15_RS16325 or WP_014729605.1

6. Cobinamide adenyltransferase, EC 2.5.1.17
   ATP + Cobinamide + proton ⇌ Adenosyl cobinamide + triphosphate(5-)  (cytosol)
   Genes: ES15_RS09075

7. adenosylcobinamide-phosphate synthase, EC 6.3.1.10
   adenosyl-cobyric acid + 1-Aminopropan-2-ol + ATP → Adenosyl cobinamide + ADP + proton + hydrogenphosphate  (cytosol)
   Genes: 1138308.5.2364.peg

8. adenosylcobinamide-phosphate synthase, EC 6.3.1.10
   adenosyl-cobyric acid + D-1-Aminopropan-2-ol O-phosphate + ATP → Adenosyl cobinamide phosphate + ADP + proton + hydrogenphosphate  (cytosol)
   Genes: 1138308.5.2364.peg

9. Oxygen Independent coproporphyrinogen-III oxidase, EC 1.3.99.22
   2 S-Adenosyl-L-methionine + Coproporphyrinogen III → 2 Carbon dioxide + 2 5-Deoxyadenosine + 2 L-methionine + Protoporphyrinogen IX  (cytosol)
   Genes: ES15_RS00145

10. protoporphyrinogen oxidase (anaerobic), EC 1.3.3.4
   3 Fumarate + Protoporphyrinogen IX → Protoporphyrin + 3 Succinate  (cytosol)
   Genes: ES15_RS18295

11. cob(I)yrinic acid a,c-diamide adenosyltransferase, EC 2.5.1.17
   ATP + Cob(I)yrinate a,c diamide + proton → Adenosyl cobyrinate diamide + triphosphate(5-)  (cytosol)
   Genes: 1138308.5.1778_29.peg

12. alpha-ribazole 5-phosphate phosphatase, EC 3.1.3.-
   N1-(5-Phospho-alpha-D-ribosyl)-5,6-dimethylbenzimidazole + Water → hydrogenphosphate + N1-(alpha-D-ribosyl)-5,6-dimethylbenzimidazole  (cytosol)

13. S adenosyl L methionine uroporphyrinogen III C methyltransferase
   S-Adenosyl-L-methionine + Uroporphyrinogen III ⇌ S-Adenosyl-L-homocysteine + proton + Precorrin 1  (cytosol)
   Genes: ES15_RS01490 or ES15_RS03995

14. S adenosyl L methionine precorrin 1 C methyltransferase
   S-Adenosyl-L-methionine + Precorrin 1 ⇌ S-Adenosyl-L-homocysteine + dihydrosirohydrochlorin  (cytosol)
   Genes: ES15_RS01490 or ES15_RS03995

15. sirohydrochlorin dehydrogenase (NAD), EC 1.3.1.76, 2.1.1.107
   dihydrosirohydrochlorin + Nicotinamide adenine dinucleotide → proton + Nicotinamide adenine dinucleotide - reduced + sirohydrochlorin  (cytosol)
   Genes: 1138308.5.295_1_2.peg or 1138308.5.295_1_2.peg or 1138308.5.803_1_2.peg or 1138308.5.803_1_2.peg

16. sirohydrochlorin ferrochelatase, EC 2.1.1.107, 1.3.1.76, 4.99.1.4
   Fe2+ + sirohydrochlorin → 3 proton + Siroheme  (cytosol)
   Genes: ES15_RS03995 or ES15_RS01490

Subsystem: Vitamin B12 metabolism